A KEGG organism pathway
Organism: Acinetobacter chinensis (Prokaryotes > Bacteria > other Gammaproteobacteria > Acinetobacter)
Derived from the reference map by orthology, which does not show that the pathway is active here.

## Reaction sequence 1
(1) Anthranilate => Catechol. Anthranilate + Oxygen + NADH + H+ <=> Catechol + Ammonia + CO2 + NAD+ (R00823, EC 1.14.12.1). Catalysed by anthranilate 1,2-dioxygenase (deaminating, decarboxylating) large subunit: antA (CDG60_11300); anthranilate 1,2-dioxygenase (deaminating, decarboxylating) small subunit: antB (CDG60_11305); anthranilate 1,2-dioxygenase reductase component: antC (CDG60_11310). Alternatively: Anthranilate + Oxygen + NADPH + H+ <=> Catechol + Ammonia + CO2 + NADP+ (R00825, EC 1.14.12.1). Catalysed by anthranilate 1,2-dioxygenase (deaminating, decarboxylating) large subunit: antA; anthranilate 1,2-dioxygenase (deaminating, decarboxylating) small subunit: antB; anthranilate 1,2-dioxygenase reductase component: antC.

## Further reactions
Benzoyl phosphate => Benzoate. Benzoyl phosphate + H2O <=> Benzoate + Orthophosphate (R01421, EC 3.6.1.7). Catalysed by acylphosphatase: CDG60_10655.
Thiobenzamide => Thiobenzamide S-oxide. Thiobenzamide + Oxygen + NADPH + H+ <=> Thiobenzamide S-oxide + NADP+ + H2O (R07836, EC 1.14.13.-). Catalysed by monooxygenase: CDG60_15855.
Thiobenzamide S-oxide => Thiobenzamide S,S-dioxide. Thiobenzamide S-oxide + NADPH + H+ + Oxygen <=> Thiobenzamide S,S-dioxide + NADP+ + H2O (R07837, EC 1.14.13.-). Catalysed by monooxygenase: CDG60_15855.
Benzamide => Benzoate. Benzamide + H2O <=> Benzoate + Ammonia (R05590, EC 3.5.1.4). Catalysed by amidase: CDG60_08865.

Name of this pathway: Aminobenzoate degradation - Acinetobacter chinensis
KEGG pathway achi00627
Class: Metabolism > Xenobiotics biodegradation and metabolism

## Modules complete in this genome
Anthranilate degradation, anthranilate => catechol (M00637)
